# Bacterial secretion system - Streptomyces luteireticuli
KEGG pathway slua03070
Organism: Streptomyces luteireticuli (Prokaryotes > Bacteria > Actinomycetota > Streptomyces)
Projected from a reference pathway through KEGG orthologs, so not all of it need apply to this organism.
Class: Environmental Information Processing > Membrane transport

Gram-negative bacteria secrete a wide range of proteins whose functions include biogenesis of organelles, such as pilli and flagella, nutrient acquisition, virulence, and efflux of drugs and other toxins. Six distinct secretion systems have been shown to mediate protein export through the inner and outer membranes of Gram-negative bacteria. These pathways are highly conserved throughout the Gram-negative bacterial species. In Gram-positive bacteria, secreted proteins are commonly translocated across the single membrane by the Sec pathway or the two-arginine (Tat) pathway.

Genes:
* secD (AB8735_08260): (GenBank) protein translocase subunit SecD [K03072]
* secD (AB8735_00205): (GenBank) protein translocase subunit SecD [K12257]
* secF (AB8735_08255): (GenBank) protein translocase subunit SecF [K03074]
* secE (AB8735_17725): (GenBank) preprotein translocase subunit SecE [K03073]
* secG (AB8735_10420): (GenBank) preprotein translocase subunit SecG [K03075]
* secY (AB8735_17400): (GenBank) preprotein translocase subunit SecY [K03076]
* yajC (AB8735_08265): (GenBank) preprotein translocase subunit YajC [K03210]
* AB8735_15310: YidC/Oxa1 family membrane protein insertase [K03217]
* yidC (AB8735_19480): (GenBank) membrane protein insertase YidC [K03217]
* secA (AB8735_15860): (GenBank) preprotein translocase subunit SecA [K03070; EC 7.4.2.8]
* ftsY (AB8735_26890): (GenBank) signal recognition particle-docking protein FtsY [K03110]
* ffh (AB8735_26920): (GenBank) signal recognition particle protein [K03106; EC 3.6.5.4]
* tatA (AB8735_08970): (GenBank) Sec-independent protein translocase subunit TatA [K03116]
* tatA (AB8735_24950): (GenBank) Sec-independent protein translocase subunit TatA [K03116]
* AB8735_24285: sec-independent translocase [K03117]
* tatC (AB8735_08965): (GenBank) twin-arginine translocase subunit TatC [K03118]
